A KEGG organism pathway
Organism: Sodalis endosymbiont of Henestaris halophilus (Prokaryotes > Bacteria > Enterobacteria > Sodalis)
Projected from a reference pathway through KEGG orthologs, so not all of it need apply to this organism.
Only part of this genome's gene assignments is listed here.

## Reactions
- L-Tyrosine => L-Tyrosyl-tRNA(Tyr). ATP + L-Tyrosine + tRNA(Tyr) <=> AMP + Diphosphate + L-Tyrosyl-tRNA(Tyr) (R02918, EC 6.1.1.1). Catalysed by tyrosyl-tRNA synthetase: tyrS (HBA_0536).
- L-Alanine => L-Alanyl-tRNA. ATP + L-Alanine + tRNA(Ala) <=> AMP + Diphosphate + L-Alanyl-tRNA (R03038, EC 6.1.1.7). Catalysed by alanyl-tRNA synthetase: alaS (HBA_0676).
- L-Arginine => L-Arginyl-tRNA(Arg). ATP + L-Arginine + tRNA(Arg) <=> AMP + Diphosphate + L-Arginyl-tRNA(Arg) (R03646, EC 6.1.1.19). Catalysed by arginyl-tRNA synthetase: argS (HBA_0178).
- L-Asparagine => L-Asparaginyl-tRNA(Asn). ATP + L-Asparagine + tRNA(Asn) <=> AMP + Diphosphate + L-Asparaginyl-tRNA(Asn) (R03648, EC 6.1.1.22). Catalysed by asparaginyl-tRNA synthetase: asnS (HBA_0687).
- L-Cysteine => L-Cysteinyl-tRNA(Cys). ATP + L-Cysteine + tRNA(Cys) <=> AMP + Diphosphate + L-Cysteinyl-tRNA(Cys) (R03650, EC 6.1.1.16). Catalysed by cysteinyl-tRNA synthetase: cysS (HBA_0322).
- L-Glutamine => Glutaminyl-tRNA. ATP + L-Glutamine + tRNA(Gln) <=> AMP + Diphosphate + Glutaminyl-tRNA (R03652, EC 6.1.1.18). Catalysed by glutaminyl-tRNA synthetase: glnS (HBA_0905).
- Glycine => Glycyl-tRNA(Gly). ATP + Glycine + tRNA(Gly) <=> AMP + Diphosphate + Glycyl-tRNA(Gly) (R03654, EC 6.1.1.14). Catalysed by glycyl-tRNA synthetase alpha chain: glyQ (HBA_0801); glycyl-tRNA synthetase beta chain: glyS (HBA_0802).
- L-Histidine => L-Histidyl-tRNA(His). ATP + L-Histidine + tRNA(His) <=> AMP + Diphosphate + L-Histidyl-tRNA(His) (R03655, EC 6.1.1.21). Catalysed by histidyl-tRNA synthetase: hisS (HBA_0697).
- L-Isoleucine => L-Isoleucyl-tRNA(Ile). ATP + L-Isoleucine + tRNA(Ile) <=> AMP + Diphosphate + L-Isoleucyl-tRNA(Ile) (R03656, EC 6.1.1.5). Catalysed by isoleucyl-tRNA synthetase: ileS (HBA_0300).
- L-Leucine => L-Leucyl-tRNA. ATP + L-Leucine + tRNA(Leu) <=> AMP + Diphosphate + L-Leucyl-tRNA (R03657, EC 6.1.1.4). Catalysed by leucyl-tRNA synthetase: leuS (HBA_0781).
- L-Lysine => L-Lysyl-tRNA. ATP + L-Lysine + tRNA(Lys) <=> AMP + Diphosphate + L-Lysyl-tRNA (R03658, EC 6.1.1.6). Catalysed by lysyl-tRNA synthetase, class II: lysS (HBA_0382).
- L-Methionine => L-Methionyl-tRNA. ATP + L-Methionine + tRNA(Met) <=> AMP + Diphosphate + L-Methionyl-tRNA (R03659, EC 6.1.1.10). Catalysed by methionyl-tRNA synthetase: metG (HBA_0747).
- L-Methionyl-tRNA + 10-Formyltetrahydrofolate <=> Tetrahydrofolate + N-Formylmethionyl-tRNA (R03940, EC 2.1.2.9). Catalysed by methionyl-tRNA formyltransferase: fmt (HBA_0189).
- L-Phenylalanine => L-Phenylalanyl-tRNA(Phe). ATP + L-Phenylalanine + tRNA(Phe) <=> AMP + Diphosphate + L-Phenylalanyl-tRNA(Phe) (R03660, EC 6.1.1.20). Catalysed by phenylalanyl-tRNA synthetase alpha chain: pheS (HBA_0568); phenylalanyl-tRNA synthetase beta chain: pheT (HBA_0567).
- L-Proline => L-Prolyl-tRNA(Pro). ATP + L-Proline + tRNA(Pro) <=> AMP + Diphosphate + L-Prolyl-tRNA(Pro) (R03661, EC 6.1.1.15). Catalysed by prolyl-tRNA synthetase: proS (HBA_0151).
- L-Serine => L-Seryl-tRNA(Ser). ATP + L-Serine + tRNA(Ser) <=> AMP + Diphosphate + L-Seryl-tRNA(Ser) (R03662, EC 6.1.1.11). Catalysed by seryl-tRNA synthetase: serS (HBA_0927).
- L-Threonine => L-Threonyl-tRNA(Thr). ATP + L-Threonine + tRNA(Thr) <=> AMP + Diphosphate + L-Threonyl-tRNA(Thr) (R03663, EC 6.1.1.3). Catalysed by threonyl-tRNA synthetase: thrS (HBA_0572).
- L-Tryptophan => L-Tryptophanyl-tRNA(Trp). ATP + L-Tryptophan + tRNA(Trp) <=> AMP + Diphosphate + L-Tryptophanyl-tRNA(Trp) (R03664, EC 6.1.1.2). Catalysed by tryptophanyl-tRNA synthetase: trpS (HBA_0104).
- L-Valine => L-Valyl-tRNA(Val). ATP + L-Valine + tRNA(Val) <=> AMP + Diphosphate + L-Valyl-tRNA(Val) (R03665, EC 6.1.1.9). Catalysed by valyl-tRNA synthetase: valS (HBA_0853).
- L-Aspartate => L-Aspartyl-tRNA(Asp). tRNA(Asp) + L-Aspartate + ATP <=> L-Aspartyl-tRNA(Asp) + Diphosphate + AMP (R05577, EC 6.1.1.12). Catalysed by aspartyl-tRNA synthetase: aspS (HBA_0177).
- L-Glutamate => L-Glutamyl-tRNA(Glu). tRNA(Glu) + L-Glutamate + ATP <=> L-Glutamyl-tRNA(Glu) + Diphosphate + AMP (R05578, EC 6.1.1.17). Catalysed by glutamyl-tRNA synthetase: gltX (HBA_0144).
- L-Serine => L-Seryl-tRNA(Sec). ATP + L-Serine + tRNA(Sec) <=> AMP + Diphosphate + L-Seryl-tRNA(Sec) (R08218, EC 6.1.1.11). Catalysed by seryl-tRNA synthetase: serS.

## Other genes on the map
- HBA_0277: tRNA Asn [K14220]
- HBA_0658: tRNA Asp [K14221]
- HBA_0793: tRNA Cys [K14222]
- HBA_0181: tRNA Glu [K14224]
- HBA_0654: tRNA His [K14226]
- HBA_0348: tRNA Ile [K14227]
- HBA_0859: tRNA Phe [K14231]
- HBA_0657: tRNA Trp [K14235]
- HBA_0517: tRNA Tyr [K14236]
- HBA_0145: tRNA-Val [K14237]

The pathway described above: Aminoacyl-tRNA biosynthesis - Sodalis endosymbiont of Henestaris halophilus
KEGG pathway seny00970
Class: Genetic Information Processing > Translation
